Organism: Trichinella patagoniensis. Proteins placed by automatic annotation (unreviewed entries).

Other members. Genes: T12_5216 (A0A0V0ZWH8)

Pathway: polypeptide chain elongation (protein biosynthesis) in Trichinella patagoniensis.
